Organism: Pan troglodytes

Ligands in cell-cell communication lists:
1. ICAM1 (Intercellular adhesion molecule 1): listed by ConnectomeDB2025; inferred from the human pair; PMID 1976256
2. IL2: listed by ConnectomeDB2025; inferred from the human pair; PMID 1500859, 2487683, 3108674

Receptor: IL2RA
Protein name: Interleukin-2 receptor subunit alpha (Fragment)